# Thiamine metabolism - Flammeovirga kamogawensis
KEGG pathway fka00730
Organism: Flammeovirga kamogawensis (Prokaryotes > Bacteria > Bacteroidota > Flammeovirga)
Projected from a reference pathway through KEGG orthologs, so not all of it need apply to this organism.
Class: Metabolism > Metabolism of cofactors and vitamins

## Thiamine biosynthesis, prokaryotes, AIR (+ DXP/tyrosine) => TMP/TPP (module M00127, partly present)
1. Sulfur-carrier protein => Adenylyl-[sulfur-carrier protein]. Reaction R07459. No gene is listed for this step.
2. Adenylyl-[sulfur-carrier protein] => Thiocarboxy-[sulfur-carrier protein]. Reaction R07461. No gene is listed for this step.
3. New starting compound: L-Tyrosine => Iminoglycine. L-Tyrosine + S-Adenosyl-L-methionine + Reduced acceptor <=> Iminoglycine + 4-Cresol + 5'-Deoxyadenosine + L-Methionine + Acceptor (R10246, EC 4.1.99.19). Catalysed by 2-iminoacetate synthase: thiH (KM029_14230).
4. 1-Deoxy-D-xylulose 5-phosphate + Iminoglycine + Thiocarboxy-[sulfur-carrier protein] => 2-[(2R,5Z)-2-Carboxy-4-methylthiazol-5(2H)-ylidene]ethyl phosphate. 1-Deoxy-D-xylulose 5-phosphate + Iminoglycine + Thiocarboxy-[sulfur-carrier protein] <=> 2-[(2R,5Z)-2-Carboxy-4-methylthiazol-5(2H)-ylidene]ethyl phosphate + Sulfur-carrier protein + 2 H2O (R10247, EC 2.8.1.10). Catalysed by thiazole synthase: KM029_14235.
5. 2-[(2R,5Z)-2-Carboxy-4-methylthiazol-5(2H)-ylidene]ethyl phosphate => 2-(2-Carboxy-4-methylthiazol-5-yl)ethyl phosphate. Reaction R09977. No gene is listed for this step.
6. New starting compound: Aminoimidazole ribotide => 4-Amino-2-methyl-5-(phosphooxymethyl)pyrimidine. Aminoimidazole ribotide + S-Adenosyl-L-methionine <=> 4-Amino-2-methyl-5-(phosphooxymethyl)pyrimidine + 5'-Deoxyadenosine + L-Methionine + Formate + CO (R03472, EC 4.1.99.17). Catalysed by phosphomethylpyrimidine synthase: thiC (KM029_14255).
7. 4-Amino-2-methyl-5-(phosphooxymethyl)pyrimidine => 4-Amino-5-hydroxymethyl-2-methylpyrimidine diphosphate. ATP + 4-Amino-2-methyl-5-(phosphooxymethyl)pyrimidine <=> ADP + 4-Amino-5-hydroxymethyl-2-methylpyrimidine diphosphate (R04509, EC 2.7.4.7). Catalysed by hydroxymethylpyrimidine/phosphomethylpyrimidine kinase: KM029_14245.
8. 4-Amino-5-hydroxymethyl-2-methylpyrimidine diphosphate + 2-(2-Carboxy-4-methylthiazol-5-yl)ethyl phosphate => Thiamin monophosphate. 4-Amino-5-hydroxymethyl-2-methylpyrimidine diphosphate + 2-(2-Carboxy-4-methylthiazol-5-yl)ethyl phosphate <=> Thiamin monophosphate + Diphosphate + CO2 (R10712, EC 2.5.1.3). Catalysed by thiamine-phosphate pyrophosphorylase: KM029_14240, KM029_14250.
9. Thiamin monophosphate => Thiamin diphosphate. ATP + Thiamin monophosphate <=> ADP + Thiamin diphosphate (R00617, EC 2.7.4.16). Catalysed by thiamine-monophosphate kinase: thiL (KM029_02945).

## Thiamine salvage pathway, HMP/HET => TMP (module M00899, partly present)
1. 5-(2-Hydroxyethyl)-4-methylthiazole => 4-Methyl-5-(2-phosphooxyethyl)thiazole. Reaction R04448. No gene is listed for this step.
2. New starting compound: 4-Amino-5-hydroxymethyl-2-methylpyrimidine => 4-Amino-2-methyl-5-(phosphooxymethyl)pyrimidine. ATP + 4-Amino-5-hydroxymethyl-2-methylpyrimidine <=> ADP + 4-Amino-2-methyl-5-(phosphooxymethyl)pyrimidine (R03471, EC 2.7.1.49). Catalysed by hydroxymethylpyrimidine/phosphomethylpyrimidine kinase: KM029_14245.
3. 4-Amino-2-methyl-5-(phosphooxymethyl)pyrimidine => 4-Amino-5-hydroxymethyl-2-methylpyrimidine diphosphate. Reaction R04509 (KM029_14245), as in step 7 of module M00127.
4. 4-Amino-5-hydroxymethyl-2-methylpyrimidine diphosphate + 4-Methyl-5-(2-phosphooxyethyl)thiazole => Thiamin monophosphate. 4-Amino-5-hydroxymethyl-2-methylpyrimidine diphosphate + 4-Methyl-5-(2-phosphooxyethyl)thiazole <=> Diphosphate + Thiamin monophosphate (R03223, EC 2.5.1.3). Catalysed by thiamine-phosphate pyrophosphorylase: KM029_14240, KM029_14250.

## Further reactions
* Thiamin monophosphate => Thiamine. Thiamin monophosphate + H2O <=> Thiamine + Orthophosphate (R02135, EC 3.1.3.1, 3.1.3.100). Catalysed by alkaline phosphatase: KM029_23845; ribosome biogenesis GTPase / thiamine phosphate phosphatase: rsgA (KM029_08090), rsgA (KM029_08775).
* Thiamine => Thiamin diphosphate. ATP + Thiamine <=> AMP + Thiamin diphosphate (R00619, EC 2.7.6.2). Catalysed by thiamine pyrophosphokinase: KM029_18595.
* Thiamin diphosphate => Thiamin monophosphate. Thiamin diphosphate + H2O <=> Thiamin monophosphate + Orthophosphate (R00615, EC 3.6.1.-). Catalysed by ribosome biogenesis GTPase / thiamine phosphate phosphatase: rsgA.
* Thiamin diphosphate => Thiamin triphosphate. Thiamin diphosphate + ADP <=> Thiamin triphosphate + AMP (R11319, EC 2.7.4.3). Catalysed by adenylate kinase: KM029_14115.
* D-Glyceraldehyde 3-phosphate + Pyruvate => 1-Deoxy-D-xylulose 5-phosphate. Pyruvate + D-Glyceraldehyde 3-phosphate <=> 1-Deoxy-D-xylulose 5-phosphate + CO2 (R05636, EC 2.2.1.7). Catalysed by 1-deoxy-D-xylulose-5-phosphate synthase: dxs (KM029_13200).
* [Enzyme]-cysteine + L-Cysteine => [Enzyme]-S-sulfanylcysteine. [Enzyme]-cysteine + L-Cysteine <=> [Enzyme]-S-sulfanylcysteine + L-Alanine (R07460, EC 2.8.1.7). Catalysed by cysteine desulfurase: KM029_13510.
